3',5'-cyclic AMP degradation in Chinchilla lanigera

Class: Purine metabolism. Proteins placed by automatic annotation (unreviewed entries).

Sub-pathway: AMP from 3',5'-cyclic AMP
Step 1 of 1: 3',5'-cyclic-AMP phosphodiesterase (EC 3.1.4.53). Genes: PDE4A (A0A8C2UZS7), PDE4D (A0A8C2V207), PDE4B (A0A8C2V3C3), PDE8B (A0A8C2VKK8), PDE4C (A0A8C2W203)
  3',5'-cyclic AMP + H2O = AMP + H(+) [RHEA:25277]

Not placed at a step:
Other members. Genes: PDE8A (A0A8C2VGF9), PDE8B (A0A8C2VSN5)
